L-methionine biosynthesis via salvage pathway in Fervidicella metallireducens AeB

Class: Amino-acid biosynthesis. Proteins placed by automatic annotation (unreviewed entries).

Other members. Genes: Q428_08105 (A0A017RVK1), Q428_06580 (A0A017RXP6)
